One subsystem of Path2Models BMID000000141085, a genome-scale metabolic model of Emericella nidulans (strain FGSC A4 / ATCC 38163 / CBS 112.46 / NRRL 194 / M139): 4 reactions and 2 genes.
The model assigns no subsystems; reactions are grouped by the KEGG pathway of their KEGG reaction, so a group may be only a fragment of its pathway. Arrows are two-way because the pipeline did not curate directions.

1. 3alpha,7alpha-dihydroxy-5beta-cholestanoyl-CoA 25-epimerase, EC 5.1.99.4
   (25R)-3alpha,7alpha-dihydroxy-5beta-cholestan-26-oyl-CoA(4-) <-> (25S)-3α,7α-dihydroxy-5β-cholestanoyl-CoA  (intracellular)
   Genes: AN9522_2
   KEGG R08739

2. 3alpha,7alpha,12alpha-trihydroxy-5beta-cholestan-26-oyl-CoA 25-epimerase, EC 5.1.99.4
   (25R)-3alpha,7alpha,12alpha-trihydroxy-5beta-cholestan-26-oyl-CoA(4-) <-> (25S)-3α,7α,12α-trihydroxy-5β-cholestanoyl-CoA  (intracellular)
   Genes: AN9522_2
   KEGG R08734

3. 3alpha,7alpha,12alpha-trihydroxy-5beta-cholanoyl-CoA:propanoyl-CoA C-acyltransferase, EC 2.3.1.154, 2.3.1.16, 2.3.1.176
   CoA + 3alpha,7alpha,12alpha-trihydroxy-24-oxo-5beta-cholestan-26-oyl-CoA(4-) <-> choloyl-CoA + propionyl-CoA(4-)  (intracellular)
   Genes: AN4353_2
   KEGG R03719

4. Propanoyl-CoA:acetyl-CoA C-acyltransferase, EC 2.3.1.154, 2.3.1.176
   CoA + 3α,7α-dihydroxy-24-oxo-5β-cholestanoyl CoA <-> chenodeoxycholoyl-CoA + propionyl-CoA(4-)  (intracellular)
   Genes: AN4353_2
   KEGG R04811

Genes: AN9522_2, AN4353_2

Subsystem: Primary bile acid biosynthesis